Organism: Homo sapiens
Evidence: text mining, prediction, high-throughput screens or automatic expansion of pathway diagrams; not curated as such by hand

Text-mined or predicted regulation:
- Transcription factors without a cited paper, each regulates transcription of [this gene product]: EGR1 [PAZAR, DoRothEA confidence D]

Intercellular roles and location: cell surface, extracellular, plasma membrane, plasma membrane transmembrane, receptor, transmembrane

Target: OR51S1
Identifier: Q8NGJ8
Protein name: Olfactory receptor 51S1